Organism: Glacieibacterium arshaanense. Proteins placed by automatic annotation (unreviewed entries).

Other members. Genes: EUV02_01100 (A0A4Y9EQD3)

Pathway: poly-(R)-3-hydroxybutanoate biosynthesis (biopolymer metabolism) in Glacieibacterium arshaanense.
